# Amino acid metabolism > biosynthesis > glutamate family > histidine > ribose-phosphate diphosphokinase

Organism: Pisum sativum
Source: MapMan bin assignment (PLAZA 5.0)

Genes assigned to this bin (2):
- Psat0s1853g0040
- Psat2g094200

Identifier: 4.1.1.2.1
Parent bin: Amino acid metabolism > biosynthesis > glutamate family > histidine
